S-adenosylmethioninamine biosynthesis in Aquipseudomonas campi

Class: Amine and polyamine biosynthesis. Proteins placed by automatic annotation (unreviewed entries).

Sub-pathway: S-adenosylmethioninamine from S-adenosyl-L-methionine
Step 1 of 1: adenosylmethionine decarboxylase (EC 4.1.1.50). Genes: speD (HNE05_20345, A0A6M8FNP6)
  S-adenosyl-L-methionine + H(+) = S-adenosyl 3-(methylsulfanyl)propylamine + CO2 [RHEA:15981]
